AGORA2 Bacteroides dorei CL02T00C15: Miscellaneous
Organism: Bacteroides dorei CL02T00C15
15 reactions and 31 genes.

- alpha-Amino acid + H2O + NADP+ <=> 2-Oxocarboxylate + NADPH + Ammonium in the cytosol. alpha-amino acid:NADP+ oxidoreductase (deaminating), encoded by GKD17_RS02020 [WP_007831351.1].
- ADP + beta-L-Aldose 1-phosphate <=> ADP-aldose + phosphate in the cytosol. ADP:alpha-D-aldose-1-phosphate adenylyltransferase, encoded by WP_007846847.1.
- Amide + H2O <=> R total + Ammonium in the cytosol. Amide hydrolase, encoded by (HMPREF1063_RS13370 or GKD17_RS01660 [WP_007834942.1]) or (GKD17_RS07715 [WP_007838035.1] or WP_007846417.1 or HMPREF1063_RS23500 or HMPREF1063_RS16840 or GKD17_RS21635 [WP_007833837.1]) or HMPREF1063_RS18270 or HMPREF1063_RS07575.
- 2,3-bisphosphonato-D-glycerate(5-) + ATP + H+ <=> ADP + Cyclic 2,3-bisphospho-D-glycerate + phosphate in the cytosol. cyclic 2,3-diphosphoglycerate synthase, encoded by HMPREF1063_RS00935 or ispF [WP_007831305.1].
- 2-Deoxyribonucleoside triphosphate + H2O + Oxidized thioredoxin <=> Ribonucleoside triphosphate + Reduced thioredoxin in the cytosol. 2-Deoxyribonucleoside triphosphate:oxydized-thioredoxin 2-oxidoreductase, encoded by nrdD [WP_005846490.1].
- L-arginine + Glyceraldehyde 3-phosphate <=> H+ + L-N2-(2-Carboxyethyl)arginine + phosphate in the cytosol. D-Glyceraldehyde 3-phosphate phosphatase, encoded by HMPREF1063_RS00985 or WP_007851149.1.
- CO2 + H2O <=> H+ + Bicarbonate in the cytosol. Carboxylic Acid Dissociation (EC 4.2.1.1), encoded by HMPREF1063_RS14045 or GKD17_RS17975 [WP_007843492.1]. MetaNetX MNXR2856.
- Peptidylproline-(Omega=0) <=> Peptidylproline-(Omega=180) in the cytosol. Peptidylproline Cis-Trans-Isomerase (EC 5.2.1.8), encoded by GKD17_RS06760 [WP_007837738.1] or GKD17_RS06710 [WP_007837717.1] or GKD17_RS01270 [WP_007834791.1] or GKD17_RS01275 [WP_005845388.1] or WP_007846842.1 or GKD17_RS22760 [WP_007834245.1] or WP_007830855.1. Rhea 16240; KEGG R04273.
- H2O + Monoamide of a dicarboxylic acid <=> Dicarboxylate + Ammonium in the cytosol. Monoamide of a dicarboxylic acid amidohydrolase, encoded by HMPREF1063_RS18270.
- 2-Hydroxymethylnaphthalene + NAD+ <=> 2-Naphthaldehyde + H+ + NADH in the cytosol. alcohol:NAD+ oxidoreductase, encoded by WP_007845947.1 or GKD17_RS19940 [WP_007838886.1] or HMPREF1063_RS09345.
- 1-Hydroxymethylnaphthalene + NAD+ <=> 1-Naphthaldehyde + H+ + NADH in the cytosol. alcohol:NAD+ oxidoreductase, encoded by HMPREF1063_RS09345 or WP_007845947.1 or GKD17_RS19940 [WP_007838886.1].
- Primary alcohol + NAD+ <=> Aldehyde + H+ + NADH in the cytosol. primary_alcohol:NAD+ oxidoreductase, encoded by WP_007845947.1 or GKD17_RS19940 [WP_007838886.1] or HMPREF1063_RS09345.
- [Acetyl-CoA carboxylase] phosphate + H2O <=> [Acetyl-CoA carboxylase] + H+ + phosphate in the cytosol. [Acetyl-CoA carboxylase] phosphate phosphohydrolase, encoded by HMPREF1063_RS23630 or HMPREF1063_RS22230.
- Secondary alcohol + NAD+ <=> H+ + Ketone + NADH in the cytosol. Secondary_alcohol:NAD+ oxidoreductase, encoded by GKD17_RS19940 [WP_007838886.1] or WP_007845947.1 or HMPREF1063_RS09345.
- tRNA-Uridine + S-Adenosyl-L-methionine <=> 5-Methylthioadenosine + 5 H+ + tRNA 3-(3-amino-3-carboxypropyl)-uridine in the cytosol. S-Adenosyl-L-methionine:tRNA-uridine 3-(3-amino-3-carboxypropyl)transferase, encoded by HMPREF1063_RS19415.